L-threonine biosynthesis in Rubrivivax albus

Class: Amino-acid biosynthesis. Proteins placed by automatic annotation (unreviewed entries).

Sub-pathway: L-threonine from L-aspartate
Step 1 of 5: aspartate kinase (EC 2.7.2.4). Genes: ENE75_21510 (A0A437JPX5)
  L-aspartate + ATP = 4-phospho-L-aspartate + ADP [RHEA:23776]
Step 2 of 5: aspartate-semialdehyde dehydrogenase (EC 1.2.1.11). Genes: asd (ENE75_04080, A0A437K112)
  L-aspartate 4-semialdehyde + phosphate + NADP(+) = 4-phospho-L-aspartate + NADPH + H(+) [RHEA:24284]
Step 4 of 5: homoserine kinase (EC 2.7.1.39). Genes: thrB (ENE75_17770, A0A3S2U1P9)
  L-homoserine + ATP = O-phospho-L-homoserine + ADP + H(+) [RHEA:13985]

Not placed at a step:
Other members. Genes: ENE75_15365 (A0A3S2VVY7)
